Coenzyme metabolism > NAD/NADP biosynthesis > Preiss-Handler salvage pathway > nicotinamidase (NIC)
Triticum aestivum, MapMan bin assignment (PLAZA 5.0)

Identifier: 7.9.2.1
Parent bin: Coenzyme metabolism > NAD/NADP biosynthesis > Preiss-Handler salvage pathway

Genes assigned to this bin (5):
LOC123137407, LOC123041669, LOC123144753, LOC123049633, LOC123127653
